# DNA damage response > nucleotide excision repair (NER) > multi-functional TFIIh complex > CAK kinase module > scaffolding subunit TFB3

Organism: Spirodela polyrhiza
Source: MapMan bin assignment (PLAZA 5.0)

Genes assigned to this bin (1):
- Spipo4G0027000

Identifier: 14.6.3.1.1
Parent bin: DNA damage response > nucleotide excision repair (NER) > multi-functional TFIIh complex > CAK kinase module
